MapMan bin: Cell cycle organisation > organelle division > mitochondrion and peroxisome division > peroxisomal fission factor (PEX11)
Species: Spirodela polyrhiza
Database: MapMan bin assignment (PLAZA 5.0)
Identifier: 13.6.2.5
Parent bin: Cell cycle organisation > organelle division > mitochondrion and peroxisome division

Genes assigned to this bin (3):
- Spipo11G0035700
- Spipo3G0103300
- Spipo7G0002700
